Organism: Brassica oleracea
Source: MapMan bin assignment (PLAZA 5.0)

Genes assigned to this bin (1):
- BolC2t11836H

MapMan bin: RNA processing > pre-mRNA splicing > spliceosome-associated non-snRNP MOS4-associated complex (MAC) > associated components > component SYF1/MAC9
Identifier: 16.2.5.2.5
Parent bin: RNA processing > pre-mRNA splicing > spliceosome-associated non-snRNP MOS4-associated complex (MAC) > associated components
